Menaquinone biosynthesis in Candidatus Manganitrophus noduliformans

Class: Quinol/quinone metabolism. Proteins placed by automatic annotation (unreviewed entries).

Sub-pathway: menaquinol from 1,4-dihydroxy-2-naphthoate
Step 2 of 2: demethylmenaquinone methyltransferase (EC 2.1.1.163). Genes: ubiE (MNODULE_11600, A0A7X6DQE4)
  a 2-demethylmenaquinol + S-adenosyl-L-methionine = a menaquinol + S-adenosyl-L-homocysteine + H(+) [RHEA:42640]
